One subsystem of Path2Models BMID000000141814, a genome-scale metabolic model of Trypanosoma brucei brucei (strain 927/4 GUTat10.1): 2 reactions and 1 gene.
The model assigns no subsystems; reactions are grouped by the KEGG pathway of their KEGG reaction, so a group may be only a fragment of its pathway. Arrows are two-way because the pipeline did not curate directions.

- 2 H(+) + 3-carboxy-cis,cis-muconate(3-) <-> 3,4-dihydroxybenzoate + dioxygen in the intracellular. Protocatechuate:oxygen 3,4-oxidoreductase (decyclizing) (EC 1.13.11.3), no gene assigned.
- H(+) + 4-Carboxy-2-hydroxymuconate semialdehyde <-> 3,4-dihydroxybenzoate + dioxygen in the intracellular. Protocatechuate:oxygen 4,5-oxidoreductase (decyclizing) (EC 1.13.11.8), encoded by MetaCyc_TB10_70_1230_MONOMER.

Subsystem: Polycyclic aromatic hydrocarbon degradation